Coumarin biosynthesis (via 2-coumarate)

Organism: Arachis duranensis
Source: Plant Reactome R-ADU-1119284; GO: coumarin biosynthetic process (GO:0009805)

Inferred computationally, by protein orthology, from the curated rice pathway; names of forms and residue numbers follow that pathway's proteins.

Part of: Secondary metabolism

Steps:

Reaction 1: coumarinic acid-beta-D-glucoside+H2O->coumarinate+beta-D-glucose
coumarinic acid-beta-D-glucoside + H2O → coumarinate + beta-D-glucose
Takes place in: cytosol
Enzyme or catalyst: Homologues of Os3bglu7 - beta-glucosidase (LOC_OS03G49600.1), beta-glucosidase activity (EC 3.2.1.21)
Where:
  coumarinic acid-beta-D-glucoside = 2-(beta-D-glucosyloxy)-cis-cinnamic acid
  coumarinate = 2-(beta-D-glucosyloxy)-cis-cinnamate
  beta-D-glucose = D-glucopyranose
  Homologues of Os3bglu7 - beta-glucosidase (LOC_OS03G49600.1) = any of Aradu.KC0AM, Aradu.JKB7A, Aradu.UT05R, Aradu.BLK03, Aradu.5UD3Q, Aradu.WUX7K, Aradu.E03Z4, Aradu.XVT29

Participating genes (8): Aradu.5UD3Q, Aradu.BLK03, Aradu.E03Z4, Aradu.JKB7A, Aradu.KC0AM, Aradu.UT05R, Aradu.WUX7K, Aradu.XVT29